Organism: Lentzea fradiae. Proteins placed by automatic annotation (unreviewed entries).

Member: purine-nucleoside phosphorylase (EC 2.4.2.1). Genes: SAMN05216553_10496 (A0A1G7PVD3)
  a purine 2'-deoxy-D-ribonucleoside + phosphate = a purine nucleobase + 2-deoxy-alpha-D-ribose 1-phosphate [RHEA:36431]

Pathway: purine nucleoside salvage (purine metabolism) in Lentzea fradiae.
